AMP biosynthesis via de novo pathway in Blastococcus xanthinilyticus

Class: Purine metabolism. Proteins placed by automatic annotation (unreviewed entries).

Sub-pathway: AMP from IMP
Step 1 of 2: adenylosuccinate synthase (EC 6.3.4.4). Genes: purA (BD833_10576, A0A5S5CZA2)
  IMP + L-aspartate + GTP = N(6)-(1,2-dicarboxyethyl)-AMP + GDP + phosphate + 2 H(+) [RHEA:15753]
Step 2 of 2: adenylosuccinate lyase (EC 4.3.2.2). Genes: BD833_10571 (A0A5S5CVT7)
  (2S)-2-[5-amino-1-(5-phospho-beta-D-ribosyl)imidazole-4-carboxamido]succinate = 5-amino-1-(5-phospho-beta-D-ribosyl)imidazole-4-carboxamide + fumarate [RHEA:23920]
  N(6)-(1,2-dicarboxyethyl)-AMP = fumarate + AMP [RHEA:16853]
